Fe-Mo cofactor biosynthesis in Anaerocolumna aminovalerica

Class: Cofactor biosynthesis. Proteins placed by automatic annotation (unreviewed entries).

Other members. Genes: SAMN04489757_12211 (A0A1I5GSK8)
